L-proline biosynthesis in Echidnella lutea

Class: Amino-acid biosynthesis. Proteins placed by automatic annotation (unreviewed entries).

Other members. Genes: SAMN05421640_0487 (A0A239F6R9)
